One subsystem of AGORA2 Lactobacillus delbrueckii subsp delbrueckii DSM 20074, a genome-scale metabolic model of Lactobacillus delbrueckii subsp delbrueckii DSM 20074, version 2.01: 10 reactions and 5 genes.
Reactions are grouped by the subsystem they have in other AGORA2 strains.

reaction | equation | compartment | EC | gene rule | PMID
dihydrofolate synthase | ATP + Dihydropteroate + L-glutamate → ADP + 7,8-Dihydrofolate + H+ + phosphate | cytoplasm | 6.3.2.12 | Lactobacillus_delbrueckii_subsp_delbrueckii_DSM_20074.RAST.CDS.238 and Lactobacillus_delbrueckii_subsp_delbrueckii_DSM_20074.RAST.CDS.238 | -
dihydrofolate reductase | 7,8-Dihydrofolate + NADP+ ⇌ Folate + NADPH | cytoplasm | 1.5.1.3 | Lactobacillus_delbrueckii_subsp_delbrueckii_DSM_20074.RAST.CDS.306 | -
Dihydrofolate Reductase | 7,8-Dihydrofolate + H+ + NADPH ⇌ NADP+ + 5,6,7,8-Tetrahydrofolate | cytoplasm | 1.5.1.3 | Lactobacillus_delbrueckii_subsp_delbrueckii_DSM_20074.RAST.CDS.306 | -
TetrahydrofolateL-glutamate gamma-ligase (ADP-forming) | ATP + L-glutamate + 5,6,7,8-Tetrahydrofolate → ADP + H+ + phosphate + Tetrahydrofolyl-[Glu](2) | cytoplasm | 6.3.2.17 | Lactobacillus_delbrueckii_subsp_delbrueckii_DSM_20074.RAST.CDS.238 and Lactobacillus_delbrueckii_subsp_delbrueckii_DSM_20074.RAST.CDS.238 | -
Formate-Tetrahydrofolate Ligase | ATP + Formate + 5,6,7,8-Tetrahydrofolate → 10-Formyltetrahydrofolate + ADP + phosphate | cytoplasm | 6.3.2.17 | Lactobacillus_delbrueckii_subsp_delbrueckii_DSM_20074.RAST.CDS.488 | -
Folylpolyglutamate Synthetase (10Fthf) | 10-Formyltetrahydrofolate + ATP + 4 L-glutamate → 10-formyltetrahydrofolate-[Glu](5) + ADP + 3 H2O + H+ + phosphate | cytoplasm | 6.3.2.17 | Lactobacillus_delbrueckii_subsp_delbrueckii_DSM_20074.RAST.CDS.238 and Lactobacillus_delbrueckii_subsp_delbrueckii_DSM_20074.RAST.CDS.238 | -
Methenyltetrahydrofolate Cyclohydrolase | H2O + 5,10-Methenyltetrahydrofolate ⇌ 10-Formyltetrahydrofolate + H+ | cytoplasm | 3.5.4.9 | Lactobacillus_delbrueckii_subsp_delbrueckii_DSM_20074.RAST.CDS.488 or (Lactobacillus_delbrueckii_subsp_delbrueckii_DSM_20074.RAST.CDS.851 and Lactobacillus_delbrueckii_subsp_delbrueckii_DSM_20074.RAST.CDS.851) | -
5-Formethyltetrahydrofolate Cyclo-Ligase | 5-formyltetrahydrofolate(2-) + ATP → ADP + 5,10-Methenyltetrahydrofolate + phosphate | cytoplasm | 6.3.3.2 | Lactobacillus_delbrueckii_subsp_delbrueckii_DSM_20074.RAST.CDS.915 | -
Methylenetetrahydrofolate Dehydrogenase (NADP) | 5,10-Methylenetetrahydrofolate + NADP+ ⇌ 5,10-Methenyltetrahydrofolate + NADPH | cytoplasm | 1.5.1.5 | Lactobacillus_delbrueckii_subsp_delbrueckii_DSM_20074.RAST.CDS.851 and Lactobacillus_delbrueckii_subsp_delbrueckii_DSM_20074.RAST.CDS.851 | -
methylenetetrahydrofolate reductase NADPH2 | 5-Methyltetrahydrofolate + NADP+ ⇌ 2 H+ + 5,10-Methylenetetrahydrofolate + NADPH | cytoplasm | 1.5.1.20 | - | -

Subsystem: Folate metabolism